Organism: Paramecium tetraurelia. Proteins placed by automatic annotation (unreviewed entries).

Other members. Genes: GSPATT00037313001 (A0CCL1), GSPATT00020024001 (A0DTH6), GSPATT00022257001 (A0E1C1)

Pathway: fatty acid beta-oxidation (lipid metabolism) in Paramecium tetraurelia.
